5-phospho-alpha-D-ribose 1-diphosphate biosynthesis in Segnochrobactrum spirostomi

Class: Metabolic intermediate biosynthesis. Proteins placed by automatic annotation (unreviewed entries).

Sub-pathway: 5-phospho-alpha-D-ribose 1-diphosphate from D-ribose 5-phosphate (route I)
Step 1 of 1: ribose-phosphate diphosphokinase (EC 2.7.6.1). Genes: prs (F0357_13105, A0A6A7Y632)
  D-ribose 5-phosphate + ATP = 5-phospho-alpha-D-ribose 1-diphosphate + AMP + H(+) [RHEA:15609]

Not placed at a step:
Member: phosphopentomutase (EC 5.4.2.7). Genes: deoB (F0357_04480, A0A6A7XYU3)
  2-deoxy-alpha-D-ribose 1-phosphate = 2-deoxy-D-ribose 5-phosphate [RHEA:27658]
  alpha-D-ribose 1-phosphate = D-ribose 5-phosphate [RHEA:18793]
